Homologous recombination - Candidatus Vidania fulgoroideorum
KEGG pathway vfg03440
Organism: Candidatus Vidania fulgoroideorum (Prokaryotes > Bacteria > Betaproteobacteria > Vidania)
Derived from the reference map by orthology, which does not show that the pathway is active here.
Only part of this genome's gene assignments is listed here.
Class: Genetic Information Processing > Replication and repair

Homologous recombination (HR) is essential for the accurate repair of DNA double-strand breaks (DSBs), potentially lethal lesions. HR takes place in the late S-G2 phase of the cell cycle and involves the generation of a single-stranded region of DNA, followed by strand invasion, formation of a Holliday junction, DNA synthesis using the intact strand as a template, branch migration and resolution. It is investigated that RecA/Rad51 family proteins play a central role. The breast cancer susceptibility protein Brca2 and the RecQ helicase BLM (Bloom syndrome mutated) are tumor suppressors that maintain genome integrity, at least in part, through HR.

Genes:
C9I84_118: replicative DNA helicase [K02314; EC 5.6.2.3]
C9I84_055: DNA primase [K02316; EC 2.7.7.101]
C9I84_057: DNA polymerase III subunit alpha [K02337; EC 2.7.7.7]
C9I84_129: DNA polymerase III subunit beta [K02338; EC 2.7.7.7]
C9I84_074: DNA polymerase III subunit epsilon [K02342; EC 2.7.7.7]
C9I84_082: DNA polymerase III subunit gamma/tau [K02343; EC 2.7.7.7]
